Organism: Populus trichocarpa
Source: PlantRegMap
Method: promoter motif matches that lie in conserved elements or pass the FunTFBS conservation filter

Targets with a functional binding site (FunTFBS) (27):
Potri.001G032800, Potri.001G208000, Potri.001G348300, Potri.002G029800, Potri.003G053400, Potri.003G106400, Potri.003G202900, Potri.005G185200, Potri.006G042600, Potri.006G121200, Potri.006G129100, Potri.006G164600, Potri.006G256500, Potri.008G057700, Potri.008G059900, Potri.008G060900, Potri.008G063400, Potri.009G137300, Potri.010G137200, Potri.010G149900, Potri.010G247600, Potri.012G145500, Potri.014G173200, Potri.015G072800, Potri.016G033100,
Potri.018G142400, Potri.019G033800

Targets with a motif in a conserved element (77):
Potri.001G092900, Potri.001G170400, Potri.001G214100, Potri.001G239300, Potri.002G060700, Potri.002G196800, Potri.002G259100, Potri.003G004600, Potri.003G138600, Potri.003G218500, Potri.004G066300, Potri.004G072000, Potri.004G191500, Potri.005G035900, Potri.005G131300, Potri.005G164600, Potri.006G043800, Potri.006G085000, Potri.006G201500, Potri.006G202600, Potri.006G214300, Potri.008G051200, Potri.008G101400, Potri.008G167000, Potri.008G193400,
Potri.009G004900, Potri.009G007300, Potri.009G079200, Potri.009G079300, Potri.009G148900, Potri.010G036400, Potri.010G118800, Potri.010G205900, Potri.010G209400, Potri.010G247800, Potri.011G074800, Potri.011G097400, Potri.011G102100, Potri.011G113600, Potri.011G131600, Potri.011G154400, Potri.012G092000, Potri.012G113900, Potri.012G119200, Potri.013G049100, Potri.013G136900, Potri.013G137000, Potri.013G137400, Potri.014G006200, Potri.014G117000,
Potri.014G125100, Potri.014G133600, Potri.015G022000, Potri.015G075300, Potri.015G101900, Potri.015G118000, Potri.016G054600, Potri.016G069400, Potri.017G118100, Potri.017G149000, Potri.018G039000, Potri.018G059000, Potri.018G119500, Potri.018G122700, Potri.018G128500, Potri.018G144000, Potri.019G028200, Potri.019G028300, Potri.019G046400, Potri.019G077200, Potri.019G106100, Potri.019G106500, Potri.019G107500, Potri.019G115600, Potri.T031900,
Potri.T132400, Potri.T166900

Regulon: Potri.006G224100 targets
